L-arginine degradation via ADI pathway in Rhizobium subbaraonis

Class: Amino-acid degradation. Proteins placed by automatic annotation (unreviewed entries).

Sub-pathway: carbamoyl phosphate from L-arginine
Step 1 of 2: arginine deiminase (EC 3.5.3.6). Genes: arcA (SAMN05892877_102221, A0A285U1V9), arcA (SAMN05892877_10361, A0A285U4S9), arcA (SAMN05892877_1345, A0A285V1Q1)
  L-arginine + H2O = L-citrulline + NH4(+) [RHEA:19597]
